A KEGG organism pathway
Organism: Rothia kristinae (Prokaryotes > Bacteria > Actinomycetota > Rothia)
Genes are placed on KEGG's reference pathway by orthology. The organism may not use every step.

## Reaction sequence 1 (genes listed for only part of it)
(1) L-Glutamate => 4-Aminobutanoate. Reaction R00261. No gene is listed for this step.
(2) 4-Aminobutanoate <=> Succinate semialdehyde. 4-Aminobutanoate + 2-Oxoglutarate <=> Succinate semialdehyde + L-Glutamate (R01648, EC 2.6.1.19). Catalysed by 4-aminobutyrate aminotransferase / (S)-3-amino-2-methylpropionate transaminase / 5-aminovalerate transaminase: gabT (I6G21_04720).
(3) Succinate semialdehyde => Succinate. Succinate semialdehyde + NAD+ + H2O <=> Succinate + NADH + H+ (R00713, EC 1.2.1.16). Catalysed by succinate-semialdehyde dehydrogenase / glutarate-semialdehyde dehydrogenase: I6G21_05685, I6G21_05710, I6G21_07680. Alternatively: Succinate semialdehyde + NADP+ + H2O <=> Succinate + NADPH + H+ (R00714, EC 1.2.1.16, 1.2.1.79). Catalysed by succinate-semialdehyde dehydrogenase / glutarate-semialdehyde dehydrogenase: I6G21_05685, I6G21_05710, I6G21_07680.

## Further reactions
Acetyl-CoA <=> Acetoacetyl-CoA. 2 Acetyl-CoA <=> CoA + Acetoacetyl-CoA (R00238, EC 2.3.1.9). Catalysed by acetyl-CoA C-acetyltransferase: I6G21_05270, I6G21_09345, I6G21_09980.
Acetoacetyl-CoA + Acetyl-CoA => (S)-3-Hydroxy-3-methylglutaryl-CoA. (S)-3-Hydroxy-3-methylglutaryl-CoA + CoA <=> Acetyl-CoA + H2O + Acetoacetyl-CoA (R01978, EC 2.3.3.10). Catalysed by hydroxymethylglutaryl-CoA synthase: I6G21_01445.
Succinate <=> Fumarate. Quinone + Succinate <=> Hydroquinone + Fumarate (R02164, EC 1.3.5.1). Catalysed by succinate dehydrogenase flavoprotein subunit: I6G21_05135, I6G21_06405, I6G21_10290; succinate dehydrogenase iron-sulfur subunit: I6G21_06410, I6G21_10285; succinate dehydrogenase cytochrome b subunit: sdhC (I6G21_06395), I6G21_10295; succinate dehydrogenase membrane anchor subunit: I6G21_06400.
Pyruvate => (S)-2-Acetolactate. (S)-2-Acetolactate + CO2 <=> 2 Pyruvate (R00226, EC 2.2.1.6). Catalysed by acetolactate synthase I/II/III large subunit: I6G21_10390; acetolactate synthase I/III small subunit: ilvN (I6G21_10385).
(S)-2-Acetolactate => (R)-Acetoin. (S)-2-Acetolactate <=> (R)-Acetoin + CO2 (R02948, EC 4.1.1.5). Catalysed by acetolactate decarboxylase: budA (I6G21_08060).
(R)-Acetoin <=> (R,R)-Butane-2,3-diol. (R,R)-Butane-2,3-diol + NAD+ <=> (R)-Acetoin + NADH + H+ (R02946, EC 1.1.1.4). Catalysed by (R,R)-butanediol dehydrogenase / meso-butanediol dehydrogenase / diacetyl reductase: I6G21_05430.
Diacetyl => (R)-Acetoin. (R)-Acetoin + NAD+ <=> Diacetyl + NADH + H+ (R02855, EC 1.1.1.303). Catalysed by (R,R)-butanediol dehydrogenase / meso-butanediol dehydrogenase / diacetyl reductase: I6G21_05430.
Crotonoyl-CoA <=> (S)-3-Hydroxybutanoyl-CoA. (S)-3-Hydroxybutanoyl-CoA <=> Crotonoyl-CoA + H2O (R03026, EC 4.2.1.17). Catalysed by enoyl-CoA hydratase: I6G21_05120.
(S)-3-Hydroxybutanoyl-CoA <=> Acetoacetyl-CoA. (S)-3-Hydroxybutanoyl-CoA + NADP+ <=> Acetoacetyl-CoA + NADPH + H+ (R01976, EC 1.1.1.157). Catalysed by 3-hydroxybutyryl-CoA dehydrogenase: I6G21_04570.
meso-2,3-Butanediol <=> (S)-Acetoin. meso-2,3-Butanediol + NAD+ <=> (S)-Acetoin + NADH + H+ (R10504, EC 1.1.1.-). Catalysed by (R,R)-butanediol dehydrogenase / meso-butanediol dehydrogenase / diacetyl reductase: I6G21_05430.

Name of this pathway: Butanoate metabolism - Rothia kristinae
KEGG pathway rkr00650
Class: Metabolism > Carbohydrate metabolism
